Organism: Amaranthus hypochondriacus
Source: AhypochondriacusCyc enzyme list, placed on PMN pathways by enzyme name (computationally predicted pathway/genome database)

Steps:
1. acrolein + NADPH + H+ <=> allyl alcohol + NADP+ (EC 1.1.1.54)
   enzyme: acrolein aldehyde reductase, encoded by AH012196, AH011698
2. acrolein + NADPH + H+ => 1-propanal + NADP+ (EC 1.3.1)
   enzyme: acrolein reductase, encoded by AH008032
3. H+ + methylglyoxal + NADPH => hydroxyacetone + NADP+ (EC 1.1.1.21)
   enzyme: methylglyoxal reductase, encoded by AH018876, AH018877, AH012196, AH011698, AH010450, AH010449, AH007071, AH020251, AH020252
4. (Z)-3-hexanal + NADPH + H+ => (Z)-hex-3-en-ol + NADP+ (EC 1.1.1)
   enzyme: cis-3-hexenal reducatase, encoded by AH010450, AH010449, AH007071, AH020251, AH020252
5. (E)-2-hexenal + NADPH + H+ => (E)-2-hexenol + NADP+ (EC 1.1.1.2)
   enzyme: trans-2-hexenal reductase, encoded by AH012196, AH011698, AH010450, AH010449, AH007071, AH020251, AH020252
6. (E)-2-pentenal + NADPH + H+ => (E)-2-pentenol + NADP+ (EC 1.1.1)
   enzyme: trans-2-pentenal reductase, encoded by AH012196, AH011698, AH010450, AH010449, AH007071, AH020251, AH020252
7. trans-4-hexen-3-one + NADPH + H+ => hexan-3-one + NADP+ (EC 1.3.1)
   enzyme: trans-4-hexen-3-one reductase, encoded by AH008032
8. pent-1-en-3-one + NADPH + H+ => 1-pentan-3-one + NADP+ (EC 1.3.1)
   enzyme: 1-penten-3-one reductase, encoded by AH008032
9. but-1-en-3-one + NADPH + H+ => butan-2-one + NADP+ (EC 1.3.1)
   enzyme: but-1-en-3-one reductase, encoded by AH008032
10. (Z)-but-2-enal + NADPH + H+ => 1-butanal + NADP+ (EC 1.3.1)
   enzyme: crotonaldehyde redutase, encoded by AH008032

Genes (10): AH012196, AH011698, AH008032, AH018876, AH018877, AH010450, AH010449, AH007071, AH020251, AH020252

Pathway name: detoxification of reactive carbonyls in chloroplasts

Identifier: PWY-6786
Synonyms: detoxification of small reactive electrophile species in chloroplasts
Pathway class: Metabolic Clusters; Detoxification
Linked pathways: (Z)-3-hexanal -> lipid peroxidation; (E)-2-pentenal -> lipid peroxidation; pent-1-en-3-one -> lipid peroxidation; (E)-2-hexenal -> lipd peroxidation; trans-4-hexen-3-one -> lipid peroxidation; but-1-en-3-one -> lipid peroxidation; (Z)-but-2-enal -> lipid peroxidation; acrolein -> lipid peroxidation
Evidence in the reference record: author statement, experimental
References: PMID 21169366, 19616008

Summary (from the reference record of this pathway):
General Background Oxidative stress in plants often occurs in response to biotic and abiotic stresses. The reactive oxygen species that form under oxidative stress can damage numerous biomolecules, including proteins and lipids. The chloroplast, an organelle often subject to oxidative stress, contains a high proportion of linolenic and linoleic acids in its membrane. When these prevalent fatty acids undergo lipid peroxidation, a variety of short-chain carbonyls may be formed. A subset of these, α,β-unsaturated carbonyls, such as acrolein are known to cause damage to cells and tissues. In chloroplasts, this damage can threaten to disrupt to vital process of photosynthesis [PMID 18538576, 19578873, 12694595]. Therefore, several mechnisms for detoxifying these reactive carbonyl compounds are present in chloroplasts [PMID 21169366]. Glutathione-S-transferase (GST)-based modification of toxic compounds is one robust system that is supported by high levels of glutathione in the chloroplast. But, there is evidence that compounds such as acrolein reduce the rate of photosynthesis when glutathione needed for detoxification in not available to allow the function of several Calvin cycle enzymes [PMID 19578873]. The NADPH-dependent set of reactions depicted in this metabolic cluster provide another means for reducing the toxicity of reactive eletrophilic carbonyl compounds in the chloroplast [PMID 21169366, 19616008]. Similar pathways for detoxification are likely to exist in the mitochondria and cytosol, but, they will be carried out by a set of related enzymes present in those compartments [PMID 21169366]. About This Pathway Two different type of enzymatic activities that can be used to minimize the threat posed by reactive carbonyl compounds are shown in this metabolic cluster. AOR acts to reduce the the unsaturated bond on α,β-unsaturated carbonyls, leading to the production of saturated ketones and aldehydes. Although the action of this enzyme is important, it cannot detoxify the whole assortment of reactive carbonyl compounds on its own. First, it does not show strong activity against α,β-unsaturated carbonyls that have more than 5 carbons. Second, the saturated aldehydes produced by AOR can also be dangerous to the plant. Therefore, additional enzymes with over-lapping substrate specificities, namely, a chloroplastic aldo-keto reductase and chloroplastic aldehyde reductase contribute to the protection of this organelle by reducing the carbonyl groups on toxic compounds to yield the corresponding alcohols [PMID 21169366, 19616008].
